Glycerolipid metabolism in Balaenoptera physalus

Class: Lipid metabolism. Proteins placed by automatic annotation (unreviewed entries).

Member: diacylglycerol kinase (ATP) (EC 2.7.1.107). Genes: E2I00_001948 (A0A643BN08)
  a 1,2-diacyl-sn-glycerol + ATP = a 1,2-diacyl-sn-glycero-3-phosphate + ADP + H(+) [RHEA:10272]
  1,2-di-(9Z-octadecenoyl)-sn-glycerol + ATP = 1,2-di-(9Z-octadecenoyl)-sn-glycero-3-phosphate + ADP + H(+) [RHEA:40327]
Member: diacylglycerol kinase (ATP) (EC 2.7.1.107); ceramide kinase (EC 2.7.1.138); acylglycerol kinase (EC 2.7.1.94). Genes: E2I00_018889 (A0A6A1Q959)
  a 1,2-diacyl-sn-glycerol + ATP = a 1,2-diacyl-sn-glycero-3-phosphate + ADP + H(+) [RHEA:10272]
  1,2-di-(9Z-octadecenoyl)-sn-glycerol + ATP = 1,2-di-(9Z-octadecenoyl)-sn-glycero-3-phosphate + ADP + H(+) [RHEA:40327]
  a 2-acylglycerol + ATP = a 2-acyl-sn-glycerol 3-phosphate + ADP + H(+) [RHEA:39847]
  an N-acylsphing-4-enine + ATP = an N-acylsphing-4-enine 1-phosphate + ADP + H(+) [RHEA:17929]
  a 1-acyl-sn-glycerol + ATP = a 1-acyl-sn-glycero-3-phosphate + ADP + H(+) [RHEA:33747]
  1-(5Z,8Z,11Z,14Z-eicosatetraenoyl)-sn-glycerol + ATP = 1-(5Z,8Z,11Z,14Z-eicosatetraenoyl)-sn-glycero-3-phosphate + ADP + H(+) [RHEA:43328]
  a monoacylglycerol + ATP = a monoacyl-sn-glycero-3-phosphate + ADP + H(+) [RHEA:19293]
  1-hexadecanoyl-sn-glycerol + ATP = 1-hexadecanoyl-sn-glycero-3-phosphate + ADP + H(+) [RHEA:43308]
  N-(hexanoyl)sphing-4-enine + ATP = N-hexanoylsphing-4-enine 1-phosphate + ADP + H(+) [RHEA:43312]
  2-(5Z,8Z,11Z,14Z-eicosatetraenoyl)-glycerol + ATP = 2-(5Z,8Z,11Z,14Z-eicosatetraenoyl)-sn-glycero-3-phosphate + ADP + H(+) [RHEA:43316]
  1-(9Z-octadecenoyl)-sn-glycerol + ATP = 1-(9Z-octadecenoyl)-sn-glycero-3-phosphate + ADP + H(+) [RHEA:41079]
Member: diacylglycerol kinase (ATP) (EC 2.7.1.107). Genes: E2I00_000947 (A0A6A1QB14)
  a 1,2-diacyl-sn-glycerol + ATP = a 1,2-diacyl-sn-glycero-3-phosphate + ADP + H(+) [RHEA:10272]
  1,2-di-(9Z-octadecenoyl)-sn-glycerol + ATP = 1,2-di-(9Z-octadecenoyl)-sn-glycero-3-phosphate + ADP + H(+) [RHEA:40327]
  1-octadecanoyl-2-(5Z,8Z,11Z,14Z-eicosatetraenoyl)-sn-glycerol + ATP = 1-octadecanoyl-2-(5Z,8Z,11Z,14Z-eicosatetraenoyl)-sn-glycero-3-phosphate + ADP + H(+) [RHEA:40323]
  1,2-didecanoyl-sn-glycerol + ATP = 1,2-didecanoyl-sn-glycero-3-phosphate + ADP + H(+) [RHEA:43428]
Member: diacylglycerol kinase (ATP) (EC 2.7.1.107). Genes: E2I00_006750 (A0A643C8V8), E2I00_012285 (A0A6A1Q2P3)
  1,2-di-(9Z-octadecenoyl)-sn-glycerol + ATP = 1,2-di-(9Z-octadecenoyl)-sn-glycero-3-phosphate + ADP + H(+) [RHEA:40327]
  a 1,2-diacyl-sn-glycerol + ATP = a 1,2-diacyl-sn-glycero-3-phosphate + ADP + H(+) [RHEA:10272]
Member: diacylglycerol kinase (ATP) (EC 2.7.1.107). Genes: E2I00_012371 (A0A643CGN5)
  1,2-di-(9Z-octadecenoyl)-sn-glycerol + ATP = 1,2-di-(9Z-octadecenoyl)-sn-glycero-3-phosphate + ADP + H(+) [RHEA:40327]
  a 1,2-diacyl-sn-glycerol + ATP = a 1,2-diacyl-sn-glycero-3-phosphate + ADP + H(+) [RHEA:10272]
  1-octadecanoyl-2-(9Z,12Z)-octadecadienoyl-sn-glycerol + ATP = 1-octadecanoyl-2-(9Z,12Z-octadecadienoyl)-sn-glycero-3-phosphate + ADP + H(+) [RHEA:40339]
  1-hexadecanoyl-2-(5Z,8Z,11Z,14Z-eicosatetraenoyl)-sn-glycerol + ATP = 1-hexadecanoyl-2-(5Z,8Z,11Z,14Z-eicosatetraenoyl)-sn-glycero-3-phosphate + ADP + H(+) [RHEA:40335]
  1-eicosanoyl-2-(5Z,8Z,11Z,14Z)-eicosatetraenoyl-sn-glycerol + ATP = 1-eicosanoyl-2-(5Z,8Z,11Z,14Z)-eicosatetraenoyl-sn-glycero-3-phosphate + ADP + H(+) [RHEA:40331]
  1,2-di-(5Z,8Z,11Z,14Z)-eicosatetraenoyl-sn-glycerol + ATP = 1,2-di-(5Z,8Z,11Z,14Z)-eicosatetraenoyl-sn-glycero-3-phosphate + ADP + H(+) [RHEA:40351]
  1,2-di-(9Z,12Z-octadecadienoyl)-sn-glycerol + ATP = 1,2-di-(9Z,12Z-octadecadienoyl)-sn-glycero-3-phosphate + ADP + H(+) [RHEA:40355]
